MapMan bin: Vesicle trafficking > post-Golgi trafficking > target membrane fusion > membrane fusion complexes > Qa-type SNARE components > SYP3-group component
Species: Helianthus annuus
Database: MapMan bin assignment (PLAZA 5.0)
Identifier: 22.3.5.1.1.3
Parent bin: Vesicle trafficking > post-Golgi trafficking > target membrane fusion > membrane fusion complexes > Qa-type SNARE components

Genes assigned to this bin (4):
- HanXRQChr10g0317401
- HanXRQChr12g0370551
- HanXRQChr09g0240451
- HanXRQChr03g0062001
